Na+-translocating Fd:NADH oxidoreductase in Roseburia hominis A2-183

Genome GCF_000225345.1 (Clostridia); 6 of 6 orthologous groups present.

- RnfA, Na+-translocating ferredoxin:NAD+ oxidoreductase RNF, RnfA subunit (COG4657; EC 7.2.1.2): RHOM_RS08130 (WP_014079820.1, 198 aa)
- RnfB, Na+-translocating ferredoxin:NAD+ oxidoreductase RNF, RnfB subunit (COG2878; EC 7.2.1.2): RHOM_RS08125 (WP_014079819.1, 263 aa)
- RnfC, Na+-translocating ferredoxin:NAD+ oxidoreductase  RNF, RnfC subunit (COG4656; EC 7.2.1.2): RHOM_RS08150 (WP_014079824.1, 439 aa)
- RnfD, Na+-translocating ferredoxin:NAD+ oxidoreductase  RNF, RnfD subunit (COG4658; EC 7.2.1.2): RHOM_RS08145 (WP_055229939.1, 321 aa)
- RnfE, Na+-translocating ferredoxin:NAD+ oxidoreductase  RNF, RnfE subunit (COG4660; EC 7.2.1.2): RHOM_RS08135 (WP_014079821.1, 240 aa)
- RnfG, Na+-translocating ferredoxin:NAD+ oxidoreductase RNF, RnfG subunit (COG4659; EC 7.2.1.2): RHOM_RS08140 (WP_014079822.1, 202 aa)
